Organism: Giesbergeria anulus. Proteins placed by automatic annotation (unreviewed entries).

Sub-pathway: XMP from IMP
Step 1 of 1: IMP dehydrogenase (EC 1.1.1.205). Genes: guaB (SAMN02982919_00085, A0A1H9DNF9)
  IMP + NAD(+) + H2O = XMP + NADH + H(+) [RHEA:11708]

Pathway: XMP biosynthesis via de novo pathway (purine metabolism) in Giesbergeria anulus.
